Fatty acid oxidation in Klebsiella aerogenes G7
Subsystem of AGORA2 Klebsiella aerogenes G7, a genome-scale metabolic model of Klebsiella aerogenes G7, version 2.01. It holds 8 reactions and 13 genes.
Reactions are grouped by the subsystem they have in other AGORA2 strains.

reaction | equation | compartment | EC | gene rule | PMID
ACACT2r: acetyl-CoA C-acyltransferase (butanoyl-CoA) (r) | Acetyl-CoA + Butanoyl-CoA <-> 3-Oxohexanoyl-CoA + CoA | cytoplasm | 2.3.1.16 | Klebsiella_aerogenes_G7__.RAST.CDS.1813 or Klebsiella_aerogenes_G7__.RAST.CDS.115 or Klebsiella_aerogenes_G7__.RAST.CDS.3886 or Klebsiella_aerogenes_G7__.RAST.CDS.3886 or Klebsiella_aerogenes_G7__.RAST.CDS.1813 or Klebsiella_aerogenes_G7__.RAST.CDS.1681 or Klebsiella_aerogenes_G7__.RAST.CDS.115 or Klebsiella_aerogenes_G7__.RAST.CDS.1221 | -
ACACT3r: acetyl-CoA C-acyltransferase (hexanoyl-CoA) (r) | Acetyl-CoA + Hexanoyl-CoA (n-C6:0CoA) <-> 3-Oxooctanoyl-CoA + CoA | cytoplasm | 2.3.1.16 | Klebsiella_aerogenes_G7__.RAST.CDS.3886 or Klebsiella_aerogenes_G7__.RAST.CDS.115 or Klebsiella_aerogenes_G7__.RAST.CDS.1813 | -
ACACT4r: acetyl-CoA C-acyltransferase (octanoyl-CoA) (r) | Acetyl-CoA + Octanoyl-CoA (n-C8:0CoA) <-> 3-Oxodecanoyl-CoA + CoA | cytoplasm | 2.3.1.16 | Klebsiella_aerogenes_G7__.RAST.CDS.1813 or Klebsiella_aerogenes_G7__.RAST.CDS.115 or Klebsiella_aerogenes_G7__.RAST.CDS.3886 | -
ACACT5r: acetyl-CoA C-acyltransferase (decanoyl-CoA) (r) | Acetyl-CoA + Decanoyl-CoA (n-C10:0CoA) <-> 3-Oxododecanoyl-CoA + CoA | cytoplasm | 2.3.1.16 | Klebsiella_aerogenes_G7__.RAST.CDS.3886 or Klebsiella_aerogenes_G7__.RAST.CDS.1813 or Klebsiella_aerogenes_G7__.RAST.CDS.115 | -
ACACT6r: acetyl-CoA C-acyltransferase (dodecanoyl-CoA) (r) | Acetyl-CoA + Dodecanoyl-CoA (n-C12:0CoA) <-> 3-Oxotetradecanoyl-CoA + CoA | cytoplasm | 2.3.1.16 | Klebsiella_aerogenes_G7__.RAST.CDS.115 or Klebsiella_aerogenes_G7__.RAST.CDS.1813 or Klebsiella_aerogenes_G7__.RAST.CDS.3886 | -
ACACT7r: acetyl-CoA C-acyltransferase (tetradecanoyl-CoA) (r) | Acetyl-CoA + Tetradecanoyl-CoA (n-C14:0CoA) <-> 3-oxopalmitoyl-CoA(4-) + CoA | cytoplasm | 2.3.1.16 | Klebsiella_aerogenes_G7__.RAST.CDS.3886 or Klebsiella_aerogenes_G7__.RAST.CDS.115 or Klebsiella_aerogenes_G7__.RAST.CDS.1813 | -
ACOATA: Acetyl Coenzyme A Acp Transacylase | acyl carrier protein + Acetyl-CoA <-> Acetyl-ACP + CoA | cytoplasm | 2.3.1.38 | Klebsiella_aerogenes_G7__.RAST.CDS.2079 and (Klebsiella_aerogenes_G7__.RAST.CDS.2872 or Klebsiella_aerogenes_G7__.RAST.CDS.2075) | -
MCOATA: Malonyl Coenzyme A-Acp Transacylase | acyl carrier protein + Malonyl-CoA <-> CoA + Malonyl-[acyl-carrier protein] | cytoplasm | 2.3.1.85 | Klebsiella_aerogenes_G7__.RAST.CDS.2871 or Klebsiella_aerogenes_G7__.RAST.CDS.1666 or Klebsiella_aerogenes_G7__.RAST.CDS.540 or Klebsiella_aerogenes_G7__.RAST.CDS.2078 or Klebsiella_aerogenes_G7__.RAST.CDS.2864 | -